EMBL GEMs Virgibacillus siamensis Marseille P2607: Histidine metabolism
Organism: Virgibacillus siamensis Marseille P2607
14 reactions and 15 genes.
The model file names no subsystems; reactions are grouped by the subsystem or pathway that their identifiers have in BiGG, VMH, KEGG or MetaCyc, so a group may be only a fragment of its pathway.

reaction | equation | compartment | EC | gene rule | PMID
ALLTAHr: Allantoate amidinohydrolase  reversible | Allantoate + H2O <=> (-)-Ureidoglycolate + Urea | cytosol | 3.5.3.4 | WP_077329010.1 | -
PRMICI: 1-(5-phosphoribosyl)-5-[(5-phosphoribosylamino)methylideneamino)imidazole-4-carboxamide isomerase | 1-(5-Phosphoribosyl)-5-[(5-phosphoribosylamino)methylideneamino]imidazole-4-carboxamide <=> 5-[(5-phospho-1-deoxyribulos-1-ylamino)methylideneamino]-1-(5-phosphoribosyl)imidazole-4-carboxamide | cytosol | 5.3.1.16 | WP_077324307.1 | -
IG3PS: Imidazole-glycerol-3-phosphate synthase | L-Glutamine + 5-[(5-phospho-1-deoxyribulos-1-ylamino)methylideneamino]-1-(5-phosphoribosyl)imidazole-4-carboxamide => 5-Amino-1-(5-Phospho-D-ribosyl)imidazole-4-carboxamide + D-erythro-1-(Imidazol-4-yl)glycerol 3-phosphate + L-Glutamate + H+ | cytosol | 4.1.3.- | WP_077324306.1 or (WP_077324306.1 and WP_077324308.1) | -
IGPDH: Imidazoleglycerol-phosphate dehydratase | D-erythro-1-(Imidazol-4-yl)glycerol 3-phosphate => H2O + 3-(Imidazol-4-yl)-2-oxopropyl phosphate | cytosol | 4.2.1.19 | WP_077324309.1 | -
HSTPT: Histidinol-phosphate transaminase | L-Glutamate + 3-(Imidazol-4-yl)-2-oxopropyl phosphate => 2-Oxoglutarate + L-Histidinol phosphate | cytosol | 2.6.1.9 | WP_077324304.1 | -
HISTP: Histidinol-phosphatase | H2O + L-Histidinol phosphate => L-Histidinol + Phosphate | cytosol | 3.1.3.15 | WP_077324313.1 | -
HISTD: Histidinol dehydrogenase | H2O + L-Histidinol + 2 NAD+ => 3 H+ + L-Histidine + 2 NADH | cytosol | 1.1.1.23 | WP_077324310.1 | -
HISDr: Histidase r | L-Histidine => Ammonium + Urocanate | cytosol | 4.3.1.3 | WP_077329424.1 | -
URCN: Urocanase | H2O + Urocanate => 4-Imidazolone-5-propanoate | cytosol | 4.2.1.49 | WP_077329423.1 | -
IZPN: Imidazolonepropionase | H2O + 4-Imidazolone-5-propanoate => H+ + N-Formimidoyl-L-glutamate | cytosol | 3.5.2.7 | WP_077328653.1 | -
FGLU: Formimidoylglutamase | H+ + H2O + N-Formimidoyl-L-glutamate => L-Glutamate + Formamide | cytosol | 3.5.3.8 | WP_077328597.1 | -
PRPPS: Phosphoribosylpyrophosphate synthetase | ATP + Alpha-D-Ribose 5-phosphate <=> AMP + H+ + 5-Phospho-alpha-D-ribose 1-diphosphate | cytosol | 2.7.6.1 | WP_077329947.1 | -
ATPPRT: ATP phosphoribosyltransferase | ATP + 5-Phospho-alpha-D-ribose 1-diphosphate => Diphosphate + 1-(5-Phosphoribosyl)-ATP | cytosol | 2.4.2.17 | WP_077324311.1 | -
PRATPP: Phosphoribosyl-ATP pyrophosphatase | H2O + 1-(5-Phosphoribosyl)-ATP => H+ + Diphosphate + 1-(5-Phosphoribosyl)-AMP | cytosol | 3.6.1.31 | WP_077324305.1 | -